Organism: Tuber magnatum. Proteins placed by automatic annotation (unreviewed entries).

Other members. Genes: C7212DRAFT_303167 (A0A317SAS1), C7212DRAFT_302205 (A0A317SCX2), C7212DRAFT_286756 (A0A317SDU8), C7212DRAFT_287314 (A0A317SF42), C7212DRAFT_360072 (A0A317SFE9), C7212DRAFT_360179 (A0A317SG18), C7212DRAFT_359334 (A0A317SHW5), C7212DRAFT_283533 (A0A317SIR2), C7212DRAFT_346801 (A0A317SIS4), C7212DRAFT_297034 (A0A317SN44), C7212DRAFT_294279 (A0A317SPM2), C7212DRAFT_279425 (A0A317SSF0), C7212DRAFT_200192 (A0A317SV38), C7212DRAFT_315876 (A0A317SVL0), C7212DRAFT_356394 (A0A317SYN9), C7212DRAFT_276300 (A0A317T3R0)

Pathway: glycosylphosphatidylinositol-anchor biosynthesis (glycolipid biosynthesis) in Tuber magnatum.
